Organism: Arthrobacter alpinus. Proteins placed by automatic annotation (unreviewed entries).

Sub-pathway: L-isoleucine from 2-oxobutanoate
Step 1 of 4: acetolactate synthase (EC 2.2.1.6). Genes: AOC05_09735 (A0A0M4QYS5), AOC05_09730 (A0A0M4RPR0)
  2 pyruvate + H(+) = (2S)-2-acetolactate + CO2 [RHEA:25249]
Step 2 of 4: ketol-acid reductoisomerase (NADP(+)) (EC 1.1.1.86); ketol-acid reductoisomerase [NAD(P)(+)] (EC 1.1.1.383). Genes: ilvC (AOC05_09725, A0A0M3UG60)
  (2R)-2,3-dihydroxy-3-methylbutanoate + NADP(+) = (2S)-2-acetolactate + NADPH + H(+) [RHEA:22068]
  (2R,3R)-2,3-dihydroxy-3-methylpentanoate + NADP(+) = (S)-2-ethyl-2-hydroxy-3-oxobutanoate + NADPH + H(+) [RHEA:13493]
Step 3 of 4: dihydroxy-acid dehydratase (EC 4.2.1.9). Genes: ilvD (AOC05_09740, A0A0M4QQ87)
  (2R)-2,3-dihydroxy-3-methylbutanoate = 3-methyl-2-oxobutanoate + H2O [RHEA:24809]
  (2R,3R)-2,3-dihydroxy-3-methylpentanoate = (S)-3-methyl-2-oxopentanoate + H2O [RHEA:27694]
Step 3 of 4: dihydroxy-acid dehydratase (EC 4.2.1.9). Genes: ilvD (AOC05_17015, A0A0M4QYU3)
  (2R,3R)-2,3-dihydroxy-3-methylpentanoate = (S)-3-methyl-2-oxopentanoate + H2O [RHEA:27694]
  (2R)-2,3-dihydroxy-3-methylbutanoate = 3-methyl-2-oxobutanoate + H2O [RHEA:24809]
Step 4 of 4: branched-chain-amino-acid transaminase (EC 2.6.1.42). Genes: AOC05_09605 (A0A0M3UGC3)
  L-valine + 2-oxoglutarate = 3-methyl-2-oxobutanoate + L-glutamate [RHEA:24813]
  L-isoleucine + 2-oxoglutarate = (S)-3-methyl-2-oxopentanoate + L-glutamate [RHEA:24801]
  L-leucine + 2-oxoglutarate = 4-methyl-2-oxopentanoate + L-glutamate [RHEA:18321]

Pathway: L-isoleucine biosynthesis (amino-acid biosynthesis) in Arthrobacter alpinus.
